Organism: Anaerostipes caccae L1-92. Proteins placed by automatic annotation (unreviewed entries).

Member: cysteine desulfurase (EC 2.8.1.7). Genes: nifS (ANACAC_00392, B0MA19)
  (sulfur carrier)-H + L-cysteine = (sulfur carrier)-SH + L-alanine [RHEA:43892]

Pathway: iron-sulfur cluster biosynthesis (cofactor biosynthesis) in Anaerostipes caccae L1-92.
